Bacillaene biosynthesis in Ruminiclostridium papyrosolvens DSM 2782

Class: Antibiotic biosynthesis. Proteins placed by automatic annotation (unreviewed entries).

Member: (phenol)carboxyphthiodiolenone synthase (EC 2.3.1.292). Genes: Cpap_4106 (F1T866)
  icosanoyl-[(phenol)carboxyphthiodiolenone synthase] + 2 (S)-methylmalonyl-CoA + 3 malonyl-CoA + 5 NADPH + 10 H(+) = C32-carboxyphthiodiolenone-[(phenol)carboxyphthiodiolenone synthase] + 5 CO2 + 5 NADP(+) + 5 CoA + 2 H2O [RHEA:57748]
  17-(4-hydroxyphenyl)heptadecanoyl-[(phenol)carboxyphthiodiolenone synthase] + 2 (S)-methylmalonyl-CoA + 3 malonyl-CoA + 5 NADPH + 10 H(+) = C35-(phenol)carboxyphthiodiolenone-[(phenol)carboxyphthiodiolenone synthase] + 5 CO2 + 5 NADP(+) + 5 CoA + 2 H2O [RHEA:57756]
  19-(4-hydroxyphenyl)nonadecanoyl-[(phenol)carboxyphthiodiolenone synthase] + 2 (S)-methylmalonyl-CoA + 3 malonyl-CoA + 5 NADPH + 10 H(+) = C37-(phenol)carboxyphthiodiolenone-[(phenol)carboxyphthiodiolenone synthase] + 5 CO2 + 5 NADP(+) + 5 CoA + 2 H2O [RHEA:57760]
  docosanoyl-[(phenol)carboxyphthiodiolenone synthase] + 2 (S)-methylmalonyl-CoA + 3 malonyl-CoA + 5 NADPH + 10 H(+) = C34-carboxyphthiodiolenone-[(phenol)carboxyphthiodiolenone synthase] + 5 CO2 + 5 NADP(+) + 5 CoA + 2 H2O [RHEA:57752]
Other members. Genes: Cpap_3718 (F1T738), Cpap_3719 (F1T739), Cpap_3272 (F1TAA4), Cpap_3273 (F1TAA5), Cpap_2598 (F1TBP1), Cpap_2599 (F1TBP2), Cpap_2601 (F1TBP4), Cpap_1809 (F1TDH7), Cpap_0280 (F1TGL0), Cpap_0078 (F1TIV9), Cpap_0079 (F1TIW0), Cpap_0009 (F1TIW7)
